PpGpp biosynthesis in Mesobacillus boroniphilus JCM 21738

Class: Purine metabolism. Proteins placed by automatic annotation (unreviewed entries).

Other members. Genes: JCM21738_578 (W4RIG4), JCM21738_1916 (W4RLY1), JCM21738_5021 (W4RWG3)
